Organism: Maribacter ulvicola. Proteins placed by automatic annotation (unreviewed entries).

Other members. Genes: SAMN05421797_101478 (A0A1N6PJU6)

Pathway: UDP-alpha-D-xylose biosynthesis (nucleotide-sugar biosynthesis) in Maribacter ulvicola.
